A KEGG organism pathway
Organism: Methanothermus fervidus (Prokaryotes > Archaea > Methanobacteriota > Methanothermus)
Genes are placed on KEGG's reference pathway by orthology. The organism may not use every step.

Reactions:
L-Leucine <=> 4-Methyl-2-oxopentanoate. L-Leucine + 2-Oxoglutarate <=> 4-Methyl-2-oxopentanoate + L-Glutamate (R01090, EC 2.6.1.42). Catalysed by branched-chain amino acid aminotransferase: Mfer_0635.
Enzyme N6-(dihydrolipoyl)lysine => Enzyme N6-(lipoyl)lysine. Enzyme N6-(dihydrolipoyl)lysine + NAD+ <=> Enzyme N6-(lipoyl)lysine + NADH + H+ (R07618, EC 1.8.1.4). Catalysed by dihydrolipoyl dehydrogenase: Mfer_1051.
4-Methyl-2-oxopentanoate => 3-Methylbutanoyl-CoA. 4-Methyl-2-oxopentanoate + CoA + 2 Oxidized ferredoxin <=> 3-Methylbutanoyl-CoA + CO2 + 2 Reduced ferredoxin + H+ (R08566, EC 1.2.7.7). Catalysed by 2-oxoisovalerate ferredoxin oxidoreductase alpha subunit: Mfer_0416; 2-oxoisovalerate ferredoxin oxidoreductase beta subunit: Mfer_0417; 2-oxoisovalerate ferredoxin oxidoreductase delta subunit: Mfer_0506.
Acetyl-CoA <=> Acetoacetyl-CoA. 2 Acetyl-CoA <=> CoA + Acetoacetyl-CoA (R00238, EC 2.3.1.9). Catalysed by acetyl-CoA C-acetyltransferase: Mfer_0082.
Acetyl-CoA + Acetoacetyl-CoA => (S)-3-Hydroxy-3-methylglutaryl-CoA. (S)-3-Hydroxy-3-methylglutaryl-CoA + CoA <=> Acetyl-CoA + H2O + Acetoacetyl-CoA (R01978, EC 2.3.3.10). Catalysed by hydroxymethylglutaryl-CoA synthase: Mfer_0083.
L-Valine <=> 3-Methyl-2-oxobutanoic acid. L-Valine + 2-Oxoglutarate <=> 3-Methyl-2-oxobutanoic acid + L-Glutamate (R01214, EC 2.6.1.42). Catalysed by branched-chain amino acid aminotransferase: Mfer_0635.
3-Methyl-2-oxobutanoic acid => 2-Methylpropanoyl-CoA. 3-Methyl-2-oxobutanoic acid + CoA + 2 Oxidized ferredoxin <=> 2-Methylpropanoyl-CoA + CO2 + 2 Reduced ferredoxin + H+ (R07160, EC 1.2.7.7). Catalysed by 2-oxoisovalerate ferredoxin oxidoreductase alpha subunit: Mfer_0416; 2-oxoisovalerate ferredoxin oxidoreductase beta subunit: Mfer_0417; 2-oxoisovalerate ferredoxin oxidoreductase delta subunit: Mfer_0506.
(S)-3-Methyl-2-oxopentanoic acid => (S)-2-Methylbutanoyl-CoA. (S)-3-Methyl-2-oxopentanoic acid + CoA + 2 Oxidized ferredoxin <=> (S)-2-Methylbutanoyl-CoA + CO2 + 2 Reduced ferredoxin + H+ (R08567, EC 1.2.7.7). Catalysed by 2-oxoisovalerate ferredoxin oxidoreductase alpha subunit: Mfer_0416; 2-oxoisovalerate ferredoxin oxidoreductase beta subunit: Mfer_0417; 2-oxoisovalerate ferredoxin oxidoreductase delta subunit: Mfer_0506.
L-Isoleucine <=> (S)-3-Methyl-2-oxopentanoic acid. L-Isoleucine + 2-Oxoglutarate <=> (S)-3-Methyl-2-oxopentanoic acid + L-Glutamate (R02199, EC 2.6.1.42). Catalysed by branched-chain amino acid aminotransferase: Mfer_0635.

The pathway described above: Valine, leucine and isoleucine degradation - Methanothermus fervidus
KEGG pathway mfv00280
Class: Metabolism > Amino acid metabolism
